Organism: Phyllostachys edulis
Source: MapMan bin assignment (PLAZA 5.0)

Subgroup 1 (188):
PH02Gene06275, PH02Gene04207, PH02Gene10171, PH02Gene18801, PH02Gene17280, PH02Gene05913, PH02Gene34014, PH02Gene43896, PH02Gene15084, PH02Gene27461, PH02Gene21673, PH02Gene40401, PH02Gene11119, PH02Gene03691, PH02Gene27314, PH02Gene24666, PH02Gene06276, PH02Gene33923, PH02Gene01337, PH02Gene03660, PH02Gene05332, PH02Gene20963, PH02Gene34291, PH02Gene48110, PH02Gene04800,
PH02Gene17913, PH02Gene48561, PH02Gene19350, PH02Gene01351, PH02Gene42220, PH02Gene17694, PH02Gene11970, PH02Gene44263, PH02Gene40513, PH02Gene03694, PH02Gene17981, PH02Gene40340, PH02Gene40347, PH02Gene45939, PH02Gene36616, PH02Gene05915, PH02Gene15365, PH02Gene39201, PH02Gene10066, PH02Gene05050, PH02Gene17528, PH02Gene04244, PH02Gene12414, PH02Gene09252, PH02Gene09024,
PH02Gene04897, PH02Gene03786, PH02Gene33405, PH02Gene04313, PH02Gene25808, PH02Gene04352, PH02Gene06747, PH02Gene33404, PH02Gene14050, PH02Gene27223, PH02Gene38981, PH02Gene06791, PH02Gene47337, PH02Gene28980, PH02Gene11839, PH02Gene42844, PH02Gene41149, PH02Gene30780, PH02Gene04998, PH02Gene27067, PH02Gene05914, PH02Gene17529, PH02Gene12894, PH02Gene48613, PH02Gene11076,
PH02Gene25488, PH02Gene17461, PH02Gene38399, PH02Gene43562, PH02Gene47076, PH02Gene45458, PH02Gene02002, PH02Gene03425, PH02Gene13855, PH02Gene05532, PH02Gene22236, PH02Gene31367, PH02Gene17717, PH02Gene24557, PH02Gene32638, PH02Gene13316, PH02Gene38398, PH02Gene42437, PH02Gene37716, PH02Gene49262, PH02Gene42588, PH02Gene24875, PH02Gene03692, PH02Gene46266, PH02Gene34917,
PH02Gene27617, PH02Gene05916, PH02Gene43536, PH02Gene14732, PH02Gene25907, PH02Gene21468, PH02Gene21320, PH02Gene24182, PH02Gene32228, PH02Gene48629, PH02Gene40533, PH02Gene38746, PH02Gene35824, PH02Gene24874, PH02Gene04342, PH02Gene26084, PH02Gene46427, PH02Gene29622, PH02Gene14513, PH02Gene15945, PH02Gene21679, PH02Gene47843, PH02Gene18077, PH02Gene20429, PH02Gene20248,
PH02Gene30854, PH02Gene33364, PH02Gene05919, PH02Gene02275, PH02Gene38400, PH02Gene15010, PH02Gene31845, PH02Gene19213, PH02Gene41332, PH02Gene42845, PH02Gene38396, PH02Gene35878, PH02Gene38533, PH02Gene08918, PH02Gene04016, PH02Gene45757, PH02Gene38989, PH02Gene26925, PH02Gene38395, PH02Gene18940, PH02Gene16479, PH02Gene07552, PH02Gene31580, PH02Gene05917, PH02Gene35136,
PH02Gene18114, PH02Gene06792, PH02Gene21376, PH02Gene28916, PH02Gene45853, PH02Gene20956, PH02Gene25485, PH02Gene25215, PH02Gene46780, PH02Gene27064, PH02Gene45331, PH02Gene02501, PH02Gene38397, PH02Gene41150, PH02Gene11977, PH02Gene16328, PH02Gene17218, PH02Gene39644, PH02Gene03693, PH02Gene42860, PH02Gene13754, PH02Gene17716, PH02Gene01152, PH02Gene41456, PH02Gene39950,
PH02Gene11976, PH02Gene03421, PH02Gene05533, PH02Gene02231, PH02Gene38724, PH02Gene04232, PH02Gene30731, PH02Gene43253, PH02Gene38754, PH02Gene37557, PH02Gene26143, PH02Gene08794, PH02Gene08758

Subgroup 2 (6):
PH02Gene00005 PH02Gene08000 PH02Gene13767 PH02Gene15105 PH02Gene20416 PH02Gene39492

MapMan bin: RNA biosynthesis > transcriptional regulation > WRKY transcription factor activity
Identifier: 15.5.22
Parent bin: RNA biosynthesis > transcriptional regulation
Child terms with annotated genes: RNA biosynthesis > transcriptional regulation > WRKY transcription factor activity > transcription factor (WRKY) (188); RNA biosynthesis > transcriptional regulation > WRKY transcription factor activity > WRKY-regulatory transcriptional co-factor (VQ) (6)
